A KEGG organism pathway
Organism: Paenibacillus kyungheensis (Prokaryotes > Bacteria > Bacilli > Paenibacillus)
Projected from a reference pathway through KEGG orthologs, so not all of it need apply to this organism.
Only part of this genome's gene assignments is listed here.

Reactions
D-Glucose 1-phosphate => dTDP-glucose. dTTP + D-Glucose 1-phosphate <=> Diphosphate + dTDP-glucose (R02328, EC 2.7.7.24). Catalysed by glucose-1-phosphate thymidylyltransferase: PQ456_19510.
dTDP-glucose => dTDP-4-oxo-6-deoxy-D-glucose. dTDP-glucose <=> dTDP-4-oxo-6-deoxy-D-glucose + H2O (R06513, EC 4.2.1.46). Catalysed by dTDP-glucose 4,6-dehydratase: rfbB (PQ456_19500).

This pathway is Acarbose and validamycin biosynthesis - Paenibacillus kyungheensis.
KEGG pathway pka00525
Class: Metabolism > Biosynthesis of other secondary metabolites
